# alpha-Linolenic acid metabolism - Bacillus pacificus
KEGG pathway bpac00592
Organism: Bacillus pacificus (Prokaryotes > Bacteria > Bacilli > Bacillus)
The steps and any description are KEGG's general ones. This genome's genes are matched to them by orthology.
Only part of this genome's gene assignments is listed here.
Class: Metabolism > Lipid metabolism

Reactions
* 3-Oxo-OPC8-CoA => OPC6-CoA. OPC6-CoA + Acetyl-CoA <=> CoA + 3-Oxo-OPC8-CoA (R07891, EC 2.3.1.16). Catalysed by acetyl-CoA acyltransferase: LMD38_01790.
* 3-Oxo-OPC6-CoA => OPC4-CoA. OPC4-CoA + Acetyl-CoA <=> CoA + 3-Oxo-OPC6-CoA (R07895, EC 2.3.1.16). Catalysed by acetyl-CoA acyltransferase: LMD38_01790.
* 3-Oxo-OPC4-CoA => (+)-7-Isojasmonic acid CoA. (+)-7-Isojasmonic acid CoA + Acetyl-CoA <=> CoA + 3-Oxo-OPC4-CoA (R07899, EC 2.3.1.16). Catalysed by acetyl-CoA acyltransferase: LMD38_01790.
